A KEGG organism pathway
Organism: Sphingomonas psychrotolerans (Prokaryotes > Bacteria > Alphaproteobacteria > Sphingomonas)
Genes are placed on KEGG's reference pathway by orthology. The organism may not use every step.

Reactions
* L-Selenocysteine => L-Alanine + Hydrogen selenide. L-Selenocysteine + Reduced acceptor <=> Hydrogen selenide + L-Alanine + Acceptor (R03599, EC 4.4.1.16). Catalysed by cysteine desulfurase / selenocysteine lyase: CVN68_17900.
* Selenate => Adenylyl selenate. ATP + Selenate <=> Diphosphate + Adenylyl selenate (R04929, EC 2.7.7.4). Catalysed by bifunctional enzyme CysN/CysC: CVN68_21770; sulfate adenylyltransferase subunit 2: CVN68_21775.
* L-Selenocystathionine => Selenohomocysteine. L-Selenocystathionine + H2O <=> Selenohomocysteine + Ammonia + Pyruvate (R04941, EC 4.4.1.13). Catalysed by cysteine-S-conjugate beta-lyase: metC (CVN68_19410).
* Selenohomocysteine => L-Selenomethionine. Selenohomocysteine + 5-Methyltetrahydropteroyltri-L-glutamate <=> L-Selenomethionine + Tetrahydropteroyltri-L-glutamate (R09365, EC 2.1.1.13, 2.1.1.14). Catalysed by 5-methyltetrahydrofolate--homocysteine methyltransferase: metH (CVN68_11095), CVN68_11100; 5-methyltetrahydropteroyltriglutamate--homocysteine methyltransferase: CVN68_00875, CVN68_17385.
* L-Selenomethionine => Methaneselenol. L-Selenomethionine + H2O <=> Methaneselenol + Ammonia + 2-Oxobutanoate (R04770, EC 4.4.1.11). Catalysed by methionine-gamma-lyase: CVN68_18335.
* L-Selenomethionine => Selenomethionyl-tRNA(Met). ATP + L-Selenomethionine + tRNA(Met) <=> AMP + Diphosphate + Selenomethionyl-tRNA(Met) (R04773, EC 6.1.1.10). Catalysed by methionyl-tRNA synthetase: CVN68_04865.
* Selenite => Hydrogen selenide. Hydrogen selenide + 3 NADP+ + 3 H2O <=> Selenite + 3 NADPH + 5 H+ (R03596, EC 1.8.1.9). Catalysed by thioredoxin reductase (NADPH): CVN68_07030, trxB (CVN68_07410), CVN68_19065, CVN68_22420.
* Methylselenic acid => Methaneselenol. 2 NADPH + 2 H+ + Methylselenic acid <=> 2 NADP+ + 2 H2O + Methaneselenol (R09372, EC 1.8.1.9). Catalysed by thioredoxin reductase (NADPH): CVN68_07030, trxB, CVN68_19065, CVN68_22420.

The pathway described above: Selenocompound metabolism - Sphingomonas psychrotolerans
KEGG pathway sphc00450
Class: Metabolism > Metabolism of other amino acids
